Organism: Olea europaea
Source: MapMan bin assignment (PLAZA 5.0)

Genes assigned to this bin (2):
- Oeu017888.1
- Oeu021212.1

MapMan bin: Solute transport > primary active transport > V-type ATPase complex > assembly factor (VMA21)
Identifier: 24.1.1.3
Parent bin: Solute transport > primary active transport > V-type ATPase complex
